1,4-dihydroxy-2-naphthoate biosynthesis in Xenorhabdus japonica

Class: Quinol/quinone metabolism. Proteins placed by automatic annotation (unreviewed entries).

Sub-pathway: 1,4-dihydroxy-2-naphthoate from chorismate
Step 2 of 7: 2-succinyl-5-enolpyruvyl-6-hydroxy-3-cyclohexene-1-carboxylic-acid synthase (EC 2.2.1.9). Genes: menD (SAMN05421579_1286, A0A1I5CL32)
  isochorismate + 2-oxoglutarate + H(+) = 5-enolpyruvoyl-6-hydroxy-2-succinyl-cyclohex-3-ene-1-carboxylate + CO2 [RHEA:25593]
Step 3 of 7: 2-succinyl-6-hydroxy-2,4-cyclohexadiene-1-carboxylate synthase (EC 4.2.99.20). Genes: menH (SAMN05421579_1287, A0A1I5CLF6)
  5-enolpyruvoyl-6-hydroxy-2-succinyl-cyclohex-3-ene-1-carboxylate = (1R,6R)-6-hydroxy-2-succinyl-cyclohexa-2,4-diene-1-carboxylate + pyruvate [RHEA:25597]
Step 4 of 7: o-succinylbenzoate synthase (EC 4.2.1.113). Genes: menC (SAMN05421579_1289, A0A1I5CLJ5)
  (1R,6R)-6-hydroxy-2-succinyl-cyclohexa-2,4-diene-1-carboxylate = 2-succinylbenzoate + H2O [RHEA:10196]
Step 6 of 7: 1,4-dihydroxy-2-naphthoyl-CoA synthase (EC 4.1.3.36). Genes: menB (SAMN05421579_1288, A0A1I5CLK4)
  2-succinylbenzoyl-CoA + H(+) = 1,4-dihydroxy-2-naphthoyl-CoA + H2O [RHEA:26562]
